Organism: Homo sapiens
Evidence: text mining, prediction, high-throughput screens or automatic expansion of pathway diagrams; not curated as such by hand

Text-mined or predicted regulation:
- Transcription factors without a cited paper, each regulates transcription of [this gene product]: E2F1 [PAZAR, DoRothEA confidence D]

Target: CFC1B
Identifier: P0CG36
Protein name: Cryptic family protein 1B